Guanine degradation in Sylvia borin

Class: Purine metabolism. Proteins placed by automatic annotation (unreviewed entries).

Sub-pathway: xanthine from guanine
Step 1 of 1: guanine deaminase (EC 3.5.4.3). Genes: Gda (SYLBOR_R11653, A0A7L1F3W0)
  guanine + H2O + H(+) = xanthine + NH4(+) [RHEA:14665]
